Biotin biosynthesis in Candidatus Profftella armatura (Diaphorina cf. continua)

Class: Cofactor biosynthesis. Proteins placed by automatic annotation (unreviewed entries).

Sub-pathway: 7,8-diaminononanoate from 8-amino-7-oxononanoate (SAM route)
Step 1 of 1: adenosylmethionine--8-amino-7-oxononanoate transaminase (EC 2.6.1.62). Genes: bioA (PADco_2610, A0A7R7ABT0)
  (8S)-8-amino-7-oxononanoate + S-adenosyl-L-methionine = S-adenosyl-4-methylsulfanyl-2-oxobutanoate + (7R,8S)-7,8-diammoniononanoate [RHEA:16861]

Sub-pathway: biotin from 7,8-diaminononanoate
Step 1 of 2: dethiobiotin synthase (EC 6.3.3.3). Genes: bioD (PADco_0920, A0A7R6W0E2)
  (7R,8S)-7,8-diammoniononanoate + CO2 + ATP = (4R,5S)-dethiobiotin + ADP + phosphate + 3 H(+) [RHEA:15805]
Step 2 of 2: biotin synthase (EC 2.8.1.6). Genes: bioB (PADco_2620, A0A7R6VYT8)
  (4R,5S)-dethiobiotin + (sulfur carrier)-SH + 2 reduced [2Fe-2S]-[ferredoxin] + 2 S-adenosyl-L-methionine = (sulfur carrier)-H + biotin + 2 5'-deoxyadenosine + 2 L-methionine + 2 oxidized [2Fe-2S]-[ferredoxin] [RHEA:22060]
